# RNA biosynthesis > transcriptional regulation > transcription factor (ARID)

Organism: Zostera marina
Source: MapMan bin assignment (PLAZA 5.0)

Genes assigned to this bin (3):
- Zosma03g13070
- Zosma05g19080
- Zosma05g20670

Identifier: 15.5.25
Parent bin: RNA biosynthesis > transcriptional regulation
